Organism: Pseudomonas abietaniphila. Proteins placed by automatic annotation (unreviewed entries).

Sub-pathway: L-methionine from S-methyl-5-thio-alpha-D-ribose 1-phosphate
Step 1 of 6: S-methyl-5-thioribose-1-phosphate isomerase (EC 5.3.1.23). Genes: mtnA (SAMN05216605_10669, A0A1G8BUG5)
  5-(methylsulfanyl)-alpha-D-ribose 1-phosphate = 5-(methylsulfanyl)-D-ribulose 1-phosphate [RHEA:19989]
  5-deoxy-alpha-D-ribose 1-phosphate = 5-deoxy-D-ribulose 1-phosphate [RHEA:61296]
Step 2 of 6: methylthioribulose 1-phosphate dehydratase (EC 4.2.1.109). Genes: mtnB (SAMN05216605_111111, A0A1G8INS3)
  5-(methylsulfanyl)-D-ribulose 1-phosphate = 5-methylsulfanyl-2,3-dioxopentyl phosphate + H2O [RHEA:15549]
Step 3 of 6: acireductone synthase (EC 3.1.3.77). Genes: mtnC (SAMN05216605_111109, A0A1G8IPK6)
  5-methylsulfanyl-2,3-dioxopentyl phosphate + H2O = 1,2-dihydroxy-5-(methylsulfanyl)pent-1-en-3-one + phosphate [RHEA:21700]
Step 5 of 6: acireductone dioxygenase (Ni(2+)-requiring) (EC 1.13.11.53); acireductone dioxygenase (Fe(2+)-requiring) (EC 1.13.11.54). Genes: mtnD (SAMN05216605_111110, A0A1G8INX6)
  1,2-dihydroxy-5-(methylsulfanyl)pent-1-en-3-one + O2 = 3-(methylsulfanyl)propanoate + CO + formate + 2 H(+) [RHEA:14161]
  1,2-dihydroxy-5-(methylsulfanyl)pent-1-en-3-one + O2 = 4-methylsulfanyl-2-oxobutanoate + formate + 2 H(+) [RHEA:24504]

Pathway: L-methionine biosynthesis via salvage pathway (amino-acid biosynthesis) in Pseudomonas abietaniphila.
